# Sulfur metabolism - Shewanella psychrophila
KEGG pathway spsw00920
Organism: Shewanella psychrophila (Prokaryotes > Bacteria > other Gammaproteobacteria > Shewanella)
Projected from a reference pathway through KEGG orthologs, so not all of it need apply to this organism.
Class: Metabolism > Energy metabolism

Assimilatory sulfate reduction, sulfate => H2S (module M00176, complete in this genome)
1) Sulfate <=> Adenylyl sulfate. ATP + Sulfate <=> Diphosphate + Adenylyl sulfate (R00529, EC 2.7.7.4). Catalysed by sulfate adenylyltransferase subunit 1: Sps_03701; sulfate adenylyltransferase subunit 2: Sps_03703.
2) Adenylyl sulfate => 3'-Phosphoadenylyl sulfate. ATP + Adenylyl sulfate <=> ADP + 3'-Phosphoadenylyl sulfate (R00509, EC 2.7.1.25). Catalysed by adenylylsulfate kinase: Sps_03699.
3) 3'-Phosphoadenylyl sulfate => Sulfite. Thioredoxin + 3'-Phosphoadenylyl sulfate <=> Thioredoxin disulfide + Sulfite + Adenosine 3',5'-bisphosphate (R02021, EC 1.8.4.8). Catalysed by phosphoadenosine phosphosulfate reductase: Sps_02798.
4) Sulfite <=> Hydrogen sulfide. Hydrogen sulfide + 3 NADP+ + 3 H2O <=> Sulfite + 3 NADPH + 3 H+ (R00858, EC 1.8.1.2). Catalysed by sulfite reductase (NADPH) flavoprotein alpha-component: Sps_02800; sulfite reductase (NADPH) hemoprotein beta-component: Sps_02799.

Cysteine biosynthesis, serine => cysteine (module M00021, complete in this genome)
1) L-Serine => O-Acetyl-L-serine. L-Serine + Acetyl-CoA <=> O-Acetyl-L-serine + CoA (R00586, EC 2.3.1.30). Catalysed by serine O-acetyltransferase: Sps_03132, Sps_03594.
2) O-Acetyl-L-serine + Hydrogen sulfide => L-Cysteine. O-Acetyl-L-serine + Hydrogen sulfide <=> L-Cysteine + Acetate (R00897, EC 2.5.1.47). Catalysed by cysteine synthase: Sps_03543.

Further reactions
* 3-(Methylthio)propanoyl-CoA => 3-(Methylthio)acryloyl-CoA. 3-(Methylthio)propanoyl-CoA + Acceptor <=> 3-(Methylthio)acryloyl-CoA + Reduced acceptor (R11130, EC 1.3.99.41). Catalysed by 3-(methylsulfanyl)propanoyl-CoA dehydrogenase: Sps_00824, Sps_01525.
* Thiosulfate => Tetrathionate. 2 Thiosulfate + 2 Ferricytochrome c <=> Tetrathionate + 2 Ferrocytochrome c (R00029, EC 1.8.2.2). Catalysed by thiosulfate dehydrogenase: Sps_02951.
* 3'-Phosphoadenylyl sulfate => Adenylyl sulfate. 3'-Phosphoadenylyl sulfate + H2O <=> Adenylyl sulfate + Orthophosphate (R00508, EC 3.1.3.7). Catalysed by 3'(2'), 5'-bisphosphate nucleotidase: Sps_05442.
* O-Succinyl-L-homoserine + Hydrogen sulfide => Succinate + L-Homocysteine. O-Succinyl-L-homoserine + Hydrogen sulfide <=> L-Homocysteine + Succinate (R01288, EC 2.5.1.48). Catalysed by cystathionine gamma-synthase: Sps_02956.
* Thiosulfate => Sulfite. Thiosulfate + Cyanide ion <=> Sulfite + Thiocyanate (R01931, EC 2.8.1.1). Catalysed by thiosulfate/3-mercaptopyruvate sulfurtransferase: Sps_01394; thiosulfate sulfurtransferase: Sps_00141; thiosulfate sulfurtransferase: Sps_01805.
* L-Homoserine => O-Succinyl-L-homoserine. Succinyl-CoA + L-Homoserine <=> CoA + O-Succinyl-L-homoserine (R01777, EC 2.3.1.46). Catalysed by homoserine O-succinyltransferase/O-acetyltransferase: Sps_02050.

Modules complete in this genome
* Cysteine biosynthesis, serine => cysteine (M00021)
* Assimilatory sulfate reduction, sulfate => H2S (M00176)
